Organism: Cardinalis cardinalis. Proteins placed by automatic annotation (unreviewed entries).

Sub-pathway: 7,8-dihydroneopterin triphosphate from GTP
Step 1 of 1: GTP cyclohydrolase I (EC 3.5.4.16). Genes: Gch1 (CARCAR_R09494, A0A7K5MGX5)
  GTP + H2O = 7,8-dihydroneopterin 3'-triphosphate + formate + H(+) [RHEA:17473]

Pathway: 7,8-dihydroneopterin triphosphate biosynthesis (cofactor biosynthesis) in Cardinalis cardinalis.
